# Protein homeostasis > ubiquitin-proteasome system > ubiquitin-fold protein conjugation > ubiquitin conjugation (ubiquitylation) > ubiquitin-ligase E3 activities > RING-domain E3 ligase activities > E3 ubiquitin ligase (SNIPER)

Organism: Arabidopsis thaliana
Source: MapMan bin assignment (MapMan store resource 532)

Genes assigned to this bin (2):
- AT1G14200 (RING/U-box superfamily protein)
- AT1G26800 (RING/U-box superfamily protein)

Identifier: 19.2.2.1.4.3.9
Parent bin: Protein homeostasis > ubiquitin-proteasome system > ubiquitin-fold protein conjugation > ubiquitin conjugation (ubiquitylation) > ubiquitin-ligase E3 activities > RING-domain E3 ligase activities
